A KEGG organism pathway
Organism: Algoriphagus halophilus (Prokaryotes > Bacteria > Bacteroidota > Algoriphagus)
Projected from a reference pathway through KEGG orthologs, so not all of it need apply to this organism.
Only part of this genome's gene assignments is listed here.

[Reaction sequence 1 (genes listed for only part of it)]
(1) D-Glucose 1-phosphate => dTDP-glucose. dTTP + D-Glucose 1-phosphate <=> Diphosphate + dTDP-glucose (R02328, EC 2.7.7.24). Catalysed by glucose-1-phosphate thymidylyltransferase: rfbA (V8V91_03215).
(2) dTDP-glucose => dTDP-4-oxo-6-deoxy-D-glucose. Reaction R06513.
(3) dTDP-4-oxo-6-deoxy-D-glucose <=> dTDP-4-dehydro-beta-L-rhamnose (R06514, EC 5.1.3.13). Catalysed by dTDP-4-dehydrorhamnose 3,5-epimerase: rfbC (V8V91_16845).
(4) dTDP-4-dehydro-beta-L-rhamnose => dTDP-6-deoxy-beta-L-talose. Reaction R10190 or R02776.

Name of this pathway: Polyketide sugar unit biosynthesis - Algoriphagus halophilus
KEGG pathway ahap00523
Class: Metabolism > Metabolism of terpenoids and polyketides
